One subsystem of Path2Models BMID000000141814, a genome-scale metabolic model of Trypanosoma brucei brucei (strain 927/4 GUTat10.1): 33 reactions and 32 genes.
The model assigns no subsystems; reactions are grouped by the KEGG pathway of their KEGG reaction, so a group may be only a fragment of its pathway. Arrows are two-way because the pipeline did not curate directions.

1. succinyl-CoA:acetoacetate CoA-transferase, EC 2.8.3.5
   acetoacetate + succinyl-CoA(5-) <=> acetoacetyl-CoA(4-) + succinate(2-)  (intracellular)
   Genes: Tb11_02_0290

2. acetyl-CoA:acetoacetyl-CoA C-acetyltransferase (thioester-hydrolysing, carboxymethyl-forming), EC 2.3.3.10, 4.1.3.5
   H(+) + CoA + (3S)-3-hydroxy-3-methylglutaryl-CoA(5-) <=> acetoacetyl-CoA(4-) + H2O + acetyl-CoA(4-)  (intracellular)
   Genes: Tb927_8_6110

3. (S)-3-hydroxy-3-methylglutaryl-CoA acetoacetate-lyase (acetyl-CoA-forming), EC 4.1.3.4
   acetoacetate + acetyl-CoA(4-) <=> (3S)-3-hydroxy-3-methylglutaryl-CoA(5-)  (intracellular)
   Genes: Tb927_4_2700 or MetaCyc_TB927_4_2700_MONOMER

4. (S)-3-Hydroxy-3-methylglutaryl-CoA hydro-lyase (trans-3-methylglutaconyl-CoA-forming), EC 4.2.1.18
   H2O + 3-methylglutaconyl-CoA <=> (3S)-3-hydroxy-3-methylglutaryl-CoA(5-)  (intracellular)
   Genes: MetaCyc_TB10_70_3280_MONOMER

5. acetyl-CoA:propanoyl-CoA 2-C-acetyltransferase, EC 2.3.1.16, 2.3.1.9
   CoA + 2-methylacetoacetyl-CoA(4-) <=> acetyl-CoA(4-) + propionyl-CoA(4-)  (intracellular)
   Genes: Tb927_8_2540

6. 3-Methylcrotonoyl-CoA:carbon-dioxide ligase (ADP-forming), EC 6.4.1.4
   H(+) + ADP + phosphate + 3-methylglutaconyl-CoA <=> ATP + 3-methylbut-2-enoyl-CoA + bicarbonate  (intracellular)
   Genes: Tb11_02_4480

7. 3-Hydroxyisopentyl-CoA hydro-lyase, EC 4.2.1.17
   H2O + 3-methylbut-2-enoyl-CoA <=> 3-hydroxyisovaleryl-CoA  (intracellular)
   Genes: Tb927_3_4850

8. 3-methylbutanoyl-CoA:(acceptor) 2,3-oxidoreductase, EC 1.3.8.4, 1.3.8.7, 1.3.99.10, 1.3.99.3
   H(+) + isovaleryl-CoA + FAD <=> H(+) + FADH2 + 3-methylbut-2-enoyl-CoA  (intracellular)
   Genes: Tb11_55_0026 or Tb11_01_3640

9. (2S,3S)-3-Hydroxy-2-methylbutanoyl-CoA hydro-liase, EC 4.2.1.17
   H2O + 2-methylbut-2-enoyl-CoA <=> (2S,3S)-3-hydroxy-2-methylbutanoyl-CoA(4-)  (intracellular)
   Genes: Tb927_3_4850

10. (2S,3S)-3-hydroxy-2-methylbutanoyl-CoA:NAD+ oxidoreductase, EC 1.1.1.178, 1.1.1.35
   H(+) + NADH(2-) + 2-methylacetoacetyl-CoA(4-) <=> (2S,3S)-3-hydroxy-2-methylbutanoyl-CoA(4-) + NAD(+)  (intracellular)
   Genes: Tb927_2_4130

11. enzyme N6-(dihydrolipoyl)lysine:NAD+ oxidoreductase, EC 1.8.1.4
   H(+) + NADH(2-) + Enzyme N6-(lipoyl)lysine <=> dihydrolipoylprotein + NAD(+)  (intracellular)
   Genes: Tb11_01_8470 or Tb927_3_4390 or Tb927_4_5040 or Tb927_8_7380 or Tb11_01_1740 or Tb11_01_3550 or Tb11_47_0004 or Tb10_70_2900 or Tb10_70_7550 or Tb927_5_4330 or Tb10_389_0890 or Tb10_6k15_3080 or Tb10_70_5380 or Tb927_3_1790

12. (S)-2-methylbutanoyl-CoA:enzyme N6-(dihydrolipoyl)lysine S-(2-methylbutanoyl)transferase, EC 2.3.1.168
   dihydrolipoylprotein + 2-methylbutanoyl-CoA <=> CoA + [Dihydrolipoyllysine-residue (2-methylpropanoyl)transferase] S-(2-methylbutanoyl)dihydrolipoyllysine  (intracellular)
   Genes: Tb927_5_4330 or Tb10_70_2900 or Tb10_70_7550 or Tb11_01_8470 or Tb927_3_4390 or Tb927_4_5040 or Tb927_8_7380

13. R07604, EC 1.2.4.4
   H(+) + [Dihydrolipoyllysine-residue (2-methylpropanoyl)transferase] S-(2-methylbutanoyl)dihydrolipoyllysine + Thiamine diphosphate <=> 2-Methyl-1-hydroxybutyl-TPP + Enzyme N6-(lipoyl)lysine  (intracellular)
   Genes: Tb10_70_2900 or Tb10_70_7550 or Tb11_01_8470 or Tb927_3_4390 or Tb927_4_5040 or Tb927_5_4330 or Tb927_8_7380

14. R07603, EC 1.2.4.4
   2 H(+) + (S)-3-methyl-2-oxovalerate + Thiamine diphosphate <=> CO(2) + 2-Methyl-1-hydroxybutyl-TPP  (intracellular)
   Genes: Tb10_70_2900 or Tb10_70_7550 or Tb11_01_8470 or Tb927_3_4390 or Tb927_4_5040 or Tb927_5_4330 or Tb927_8_7380

15. R07599, EC 1.2.4.4
   2 H(+) + 3-methyl-2-oxobutanoate + Thiamine diphosphate <=> CO(2) + 2-Methyl-1-hydroxypropyl-TPP  (intracellular)
   Genes: Tb10_70_2900 or Tb10_70_7550

16. R07600, EC 1.2.4.4
   H(+) + [Dihydrolipoyllysine-residue (2-methylpropanoyl)transferase] S-(2-methylpropanoyl)dihydrolipoyllysine + Thiamine diphosphate <=> 2-Methyl-1-hydroxypropyl-TPP + Enzyme N6-(lipoyl)lysine  (intracellular)
   Genes: Tb10_70_2900 or Tb10_70_7550

17. R07602, EC 1.2.4.4
   H(+) + [Dihydrolipoyllysine-residue (2-methylpropanoyl)transferase] S-(3-methylbutanoyl)dihydrolipoyllysine + Thiamine diphosphate <=> 3-Methyl-1-hydroxybutyl-TPP + Enzyme N6-(lipoyl)lysine  (intracellular)
   Genes: Tb10_70_2900 or Tb10_70_7550

18. R07601, EC 1.2.4.4
   2 H(+) + 4-methyl-2-oxopentanoate + Thiamine diphosphate <=> CO(2) + 3-Methyl-1-hydroxybutyl-TPP  (intracellular)
   Genes: Tb10_70_2900 or Tb10_70_7550

19. 2-methylpropanoyl-CoA:enzyme N6-(dihydrolipoyl)lysine S-(2-methylpropanoyl)transferase, EC 2.3.1.168
   dihydrolipoylprotein + isobutyryl-CoA <=> CoA + [Dihydrolipoyllysine-residue (2-methylpropanoyl)transferase] S-(2-methylpropanoyl)dihydrolipoyllysine  (intracellular)
   Genes: Tb927_5_4330

20. 3-methylbutanoyl-CoA:enzyme N6-(dihydrolipoyl)lysine S-(3-methylbutanoyl)transferase, EC 2.3.1.168
   dihydrolipoylprotein + isovaleryl-CoA <=> CoA + [Dihydrolipoyllysine-residue (2-methylpropanoyl)transferase] S-(3-methylbutanoyl)dihydrolipoyllysine  (intracellular)
   Genes: Tb927_5_4330

21. 3-Hydroxy-2-methylpropanoate:NAD+ oxidoreductase, EC 1.1.1.31, 1.1.1.35
   3-hydroxy-2-isobutyrate + NAD(+) <=> H(+) + NADH(2-) + (S)-methylmalonate semialdehyde  (intracellular)
   Genes: Tb927_2_4130 or MetaCyc_TB927_6_1570_MONOMER

22. (S)-Methylmalonate semialdehyde:NAD+ oxidoreductase, EC 1.2.1.3
   H2O + NAD(+) + (S)-methylmalonate semialdehyde <=> 2 H(+) + NADH(2-) + methylmalonate(2-)  (intracellular)
   Genes: Tb927_6_3050 or Tb927_6_4210

23. L-leucine:NAD+ oxidoreductase (deaminating), EC 1.4.1.9
   H(+) + NADH(2-) + NH4(+) + 4-methyl-2-oxopentanoate <=> L-leucine zwitterion + H2O + NAD(+)  (intracellular)
   Genes: Tb927_2_4590

24. L-Leucine:2-oxoglutarate aminotransferase, EC 2.6.1.42, 2.6.1.6, 2.6.1.67
   4-methyl-2-oxopentanoate + L-glutamate <=> L-leucine zwitterion + 2-oxoglutarate  (intracellular)
   Genes: Tb927_2_4590 or MetaCyc_TB927_2_4610_MONOMER or MetaCyc_TB927_2_4590_MONOMER

25. L-Valine:2-oxoglutarate aminotransferase, EC 2.6.1.42, 2.6.1.6
   3-methyl-2-oxobutanoate + L-glutamate <=> L-valine zwitterion + 2-oxoglutarate  (intracellular)
   Genes: Tb927_2_4590 or MetaCyc_TB927_2_4610_MONOMER or MetaCyc_TB927_2_4590_MONOMER

26. L-Isoleucine:2-oxoglutarate aminotransferase, EC 2.6.1.42, 2.6.1.67
   2-oxoglutarate + L-isoleucine zwitterion <=> (S)-3-methyl-2-oxovalerate + L-glutamate  (intracellular)
   Genes: Tb927_2_4590 or MetaCyc_TB927_2_4610_MONOMER or MetaCyc_TB927_2_4590_MONOMER

27. L-Isoleucine:oxygen oxidoreductase (deaminating), EC 1.4.3.2
   H2O + L-isoleucine zwitterion + dioxygen <=> NH4(+) + hydrogen peroxide + (S)-3-methyl-2-oxovalerate  (intracellular)
   Genes: Tb927_2_4590

28. L-Valine:NAD+ oxidoreductase(deaminating), EC 1.4.1.23, 1.4.1.9
   H(+) + NADH(2-) + NH4(+) + 3-methyl-2-oxobutanoate <=> L-valine zwitterion + H2O + NAD(+)  (intracellular)
   Genes: Tb927_2_4590

29. L-3-amino-isobutanoate:2-oxoglutarate aminotransferase, EC 2.6.1.22
   2-oxoglutarate + (S)-3-aminoisobutyric acid zwitterion <=> L-glutamate + (S)-methylmalonate semialdehyde  (intracellular)

30. (S)-3-Hydroxyisobutyryl-CoA hydro-lyase, EC 4.2.1.17
   H2O + methacrylyl-CoA <=> (S)-3-hydroxyisobutyryl-CoA  (intracellular)
   Genes: Tb927_3_4850

31. (S)-3-Hydroxyisobutyryl-CoA hydrolase, EC 3.1.2.4
   H2O + (S)-3-hydroxyisobutyryl-CoA <=> H(+) + CoA + 3-hydroxy-2-isobutyrate  (intracellular)
   Genes: Tb11_01_8200

32. 2-methylpropanoyl-CoA:(acceptor) 2,3-oxidoreductase, EC 1.3.8.1, 1.3.8.7, 1.3.99.-, 1.3.99.12
   AH2 + methacrylyl-CoA <=> isobutyryl-CoA + an oxidized electron acceptor  (intracellular)
   Genes: Tb11_01_3640

33. (S)-2-methylbutanoyl-CoA:acceptor 2,3-oxidoreductase, EC 1.3.8.1, 1.3.8.7, 1.3.99.12, 1.3.99.2, 1.3.99.3
   AH2 + 2-methylbut-2-enoyl-CoA <=> 2-methylbutanoyl-CoA + an oxidized electron acceptor  (intracellular)
   Genes: Tb11_01_3640

Subsystem: Valine, leucine and isoleucine degradation